FAD biosynthesis in Loigolactobacillus rennini DSM 20253

Class: Cofactor biosynthesis. Proteins placed by automatic annotation (unreviewed entries).

Sub-pathway: FAD from FMN
Step 1 of 1: FAD synthase (EC 2.7.7.2); riboflavin kinase (EC 2.7.1.26). Genes: FC24_GL001099 (A0A0R2D7T8)
  FMN + ATP + H(+) = FAD + diphosphate [RHEA:17237]
  riboflavin + ATP = FMN + ADP + H(+) [RHEA:14357]
